Gut microbiome atlas model msp_1373: Steroid hormone biosynthesis
Organism: unclassified Clostridiales 2 (metagenomic species pangenome msp_1373)
3 reactions.
The model file names no subsystems; reactions are grouped by the subsystem or pathway that their identifiers have in BiGG, VMH, KEGG or MetaCyc, so a group may be only a fragment of its pathway.

- H2O + Estrone 3-sulfate → Sulfate + H+ + Estrone in the cytosol. Estrone 3-sulfate sulfohydrolase (EC 3.1.6.1), no gene assigned.
- S-Adenosyl-L-methionine + 2-Hydroxyestrone → S-Adenosyl-homocysteine + H+ + 2-Methoxyestrone in the cytosol. rxn03258 (EC 2.1.1.6), no gene assigned.
- S-Adenosyl-L-methionine + 2-OH-Estradiol → S-Adenosyl-homocysteine + H+ + 2-Methoxyestradiol-17beta in the cytosol. rxn03260 (EC 2.1.1.-), no gene assigned.